Organism: Corynebacterium efficiens YS-314. Proteins placed by automatic annotation (unreviewed entries).

Member: apolipoprotein N-acyltransferase (EC 2.3.1.269). Genes: lnt (Q8FTG2)
  N-terminal S-1,2-diacyl-sn-glyceryl-L-cysteinyl-[lipoprotein] + a glycerophospholipid = N-acyl-S-1,2-diacyl-sn-glyceryl-L-cysteinyl-[lipoprotein] + a 2-acyl-sn-glycero-3-phospholipid + H(+) [RHEA:48228]

Pathway: lipoprotein biosynthesis (N-acyl transfer) (protein modification) in Corynebacterium efficiens YS-314.
